2093856.3 (emmamglass/ProbioticsAndWomensHealth): Methane metabolism
Organism: Butyricimonas faecalis
6 reactions and 12 genes.
The model file names no subsystems; reactions are grouped by the subsystem or pathway that their identifiers have in BiGG, VMH, KEGG or MetaCyc, so a group may be only a fragment of its pathway.
Gene identifiers with a prefix, such as thf:MA03_06630, appear to be sequence matches in KEGG and can belong to other species.

- CoM-S-S-CoB + Dihydromethanophenazine ⇌ HTP + Methanophenazine + CoM in the cytosol. Coenzyme B:coenzyme M:methanophenazine oxidoreductase (EC 1.8.98.1), encoded by thf:MA03_06630 or tpz:Tph_c19580.
- Formate + NADP → NADPH + CO2 in the cytosol. Formate dehydrogenase (NADP+) (EC 1.17.1.10, 1.2.1.43), encoded by dgi:Desgi_0792 or dol:Dole_2825.
- Glyceraldehyde3-phosphate + Glycerone-phosphate ⇌ D-fructose-1,6-bisphosphate in the cytosol. Fructose-Bisphosphate Aldolase, Putative (EC 4.1.2.13), encoded by buy:D8S85_10740 or msd:MYSTI_03261 or buy:D8S85_19890.
- ATP + D-fructose-6-phosphate ⇌ ADP + H+ + D-fructose-1,6-bisphosphate in the cytosol. Phosphofructokinase (EC 2.7.1.11), encoded by buy:D8S85_18485 or buy:D8S85_20900.
- H2O + D-fructose-1,6-bisphosphate ⇌ Phosphate + D-fructose-6-phosphate in the cytosol. Fructose-1,6-Bisphosphatase, Putative / D-Fructose-1,6-Bisphosphate 1-Phosphohydrolase, Putative / Fbpase, Putative (EC 3.1.3.11), encoded by buy:D8S85_14550.
- H4MPT + L-Serine ⇌ 5,10-Methylenetetrahydromethanopterin + H2O + Glycine in the cytosol. 5,10-methylenetetrahydromethanopterin:glycine hydroxymethyltransferase (EC 2.1.2.-, 2.1.2.1), encoded by buy:D8S85_02895 or aji:C0Z10_10315.